Organism: Helianthus annuus
Source: MapMan bin assignment (PLAZA 5.0)

Genes assigned to this bin (2):
- HanXRQChr11g0337591
- HanXRQChr11g0337581

MapMan bin: Cellular respiration > oxidative phosphorylation > cytochrome c reductase complex > component QCR6
Identifier: 2.4.3.5
Parent bin: Cellular respiration > oxidative phosphorylation > cytochrome c reductase complex
